Organism: Capnocytophaga canis. Proteins placed by automatic annotation (unreviewed entries).

Sub-pathway: D-glyceraldehyde 3-phosphate and glycerone phosphate from D-glucose
Step 2 of 4: glucose-6-phosphate isomerase (EC 5.3.1.9). Genes: pgi (CCAND38_20005, A0A0B7I4K5)
  alpha-D-glucose 6-phosphate = beta-D-fructose 6-phosphate [RHEA:11816]
Step 3 of 4: 6-phosphofructokinase (EC 2.7.1.11). Genes: pfkA (CCAND38_80082, A0A0B7IIZ2)
  beta-D-fructose 6-phosphate + ATP = beta-D-fructose 1,6-bisphosphate + ADP + H(+) [RHEA:16109]
Step 4 of 4: fructose-bisphosphate aldolase (EC 4.1.2.13). Genes: fbaA (CCAND38_80007, A0A0B7IBV7)
  beta-D-fructose 1,6-bisphosphate = D-glyceraldehyde 3-phosphate + dihydroxyacetone phosphate [RHEA:14729]

Sub-pathway: D-glyceraldehyde 3-phosphate from glycerone phosphate
Step 1 of 1: triose-phosphate isomerase (EC 5.3.1.1). Genes: tpiA (CCAND38_80046, A0A0B7I0B9)
  D-glyceraldehyde 3-phosphate = dihydroxyacetone phosphate [RHEA:18585]

Sub-pathway: pyruvate from D-glyceraldehyde 3-phosphate
Step 2 of 5: phosphoglycerate kinase (EC 2.7.2.3). Genes: pgk (CCAND38_210020, A0A0B7I4E3)
  (2R)-3-phosphoglycerate + ATP = (2R)-3-phospho-glyceroyl phosphate + ADP [RHEA:14801]
Step 3 of 5: phosphoglycerate mutase (2,3-diphosphoglycerate-dependent) (EC 5.4.2.11); phosphoglycerate mutase (2,3-diphosphoglycerate-independent) (EC 5.4.2.12). Genes: gpmA (CCAND38_530002, A0A0B7I8H1)
  (2R)-2-phosphoglycerate = (2R)-3-phosphoglycerate [RHEA:15901]
Step 4 of 5: phosphopyruvate hydratase (EC 4.2.1.11). Genes: eno (CCAND38_230059, A0A0B7I021)
  (2R)-2-phosphoglycerate = phosphoenolpyruvate + H2O [RHEA:10164]
Step 5 of 5: pyruvate kinase (EC 2.7.1.40). Genes: pyk (CCAND38_260011, A0A0B7IRR7)
  pyruvate + ATP = phosphoenolpyruvate + ADP + H(+) [RHEA:18157]

Pathway: glycolysis (carbohydrate degradation) in Capnocytophaga canis.
